UDP-N-acetyl-alpha-D-glucosamine biosynthesis in Desulfurococcus amylolyticus DSM 16532

Class: Nucleotide-sugar biosynthesis. Proteins placed by automatic annotation (unreviewed entries).

Sub-pathway: UDP-N-acetyl-alpha-D-glucosamine from N-acetyl-alpha-D-glucosamine 1-phosphate
Step 1 of 1: UDP-N-acetylglucosamine diphosphorylase (EC 2.7.7.23); glucosamine-1-phosphate N-acetyltransferase (EC 2.3.1.157). Genes: Desfe_1429 (I3XTM0)
  N-acetyl-alpha-D-glucosamine 1-phosphate + UTP + H(+) = UDP-N-acetyl-alpha-D-glucosamine + diphosphate [RHEA:13509]
  alpha-D-glucosamine 1-phosphate + acetyl-CoA = N-acetyl-alpha-D-glucosamine 1-phosphate + CoA + H(+) [RHEA:13725]
